Organism: Selaginella moellendorffii

Inferred computationally, by protein orthology, from the curated rice pathway; names of forms and residue numbers follow that pathway's proteins.

Steps in order:

Step 1: geranylgeranyl diphosphate+NADPH->dihydrogeranylgeranyl-PP+NADP+
Reaction: geranylgeranyl diphosphate + NADPH -> dihydrogeranylgeranyl-PP + NADP+
Takes place in: plastid stroma
Catalysed by: Homologues of geranylgeranyl reductase (LOC_OS02G51080.1), oxidoreductase activity, acting on the CH-CH group of donors, NAD or NADP as acceptor (EC 1.3.1)
Where:
  geranylgeranyl diphosphate = 2-trans,6-trans,10-trans-geranylgeranyl diphosphate
  Homologues of geranylgeranyl reductase (LOC_OS02G51080.1) = any of LOC9642185, LOC9630409
Next: step 2

Step 2: dihydrogeranylgeranyl-PP+NADPH->tetrahydrogeranylgeranyl-PP+NADP+
Reaction: NADPH + dihydrogeranylgeranyl-PP -> tetrahydrogeranylgeranyl-PP + NADP+
Takes place in: plastid stroma
Catalysed by: Homologues of geranylgeranyl reductase (LOC_OS02G51080.1), oxidoreductase activity, acting on the CH-CH group of donors, NAD or NADP as acceptor (EC 1.3.1)
Next: step 3

Step 3: tetrahydrogeranylgeranyl-PP+NADPH->phytyl-PP+NADP+
Reaction: tetrahydrogeranylgeranyl-PP + NADPH -> phytyl-PP + NADP+
Takes place in: plastid stroma
Catalysed by: Homologues of geranylgeranyl reductase (LOC_OS02G51080.1), oxidoreductase activity, acting on the CH-CH group of donors, NAD or NADP as acceptor (EC 1.3.1)
Where:
  phytyl-PP = (E)-3,7,11,15-tetramethylhexadec-2-en-1-yl diphosphate

Genes (2): LOC9630409, LOC9642185

Name of the pathway: Phytyl-PP biosynthesis
Plant Reactome R-SMO-1119602; GO: phytyl diphosphate biosynthetic process (GO:0033521)

Part of: Secondary metabolism